# 12 > 1 > 2 > 3

Organism: Solanum tuberosum
Source: MapMan bin assignment (Mercator4 v7, UniTato)

Genes assigned to this bin (1):
- Soltu.DM.01G026140

Identifier: 12.1.2.3
Parent bin: Cell division > DNA replication > initiation
